chitin degradation III (carnivorous plants)

Organism: Calotropis gigantea
Source: CgiganteaCyc enzyme list, placed on PMN pathways by enzyme name (computationally predicted pathway/genome database)

Steps:
1. chitin + H2O => 2 chitodextrin (EC 3.2.1.14; 3.2.1.14-RXN)
   enzyme: endochitinase, encoded by CAL_G017002, CAL_G019395, CAL_G007238, CAL_G016938, CAL_G009989, CAL_G011414, CAL_G016937, CAL_G008425, CAL_G016074, CAL_G007233, CAL_G016940, CAL_G017790, CAL_G007240, CAL_G007235, CAL_G009049, CAL_G016560, CAL_G007236, CAL_G016939, CAL_G007237, CAL_G009988, CAL_G014789

Genes (21): CAL_G017002, CAL_G019395, CAL_G007238, CAL_G016938, CAL_G009989, CAL_G011414, CAL_G016937, CAL_G008425, CAL_G016074, CAL_G007233, CAL_G016940, CAL_G017790, CAL_G007240, CAL_G007235, CAL_G009049, CAL_G016560, CAL_G007236, CAL_G016939, CAL_G007237, CAL_G009988, CAL_G014789

Identifier: PWY-6814
Pathway class: Chitin Degradation
Evidence in the reference record: computational

Summary (from the reference record of this pathway):
A few plants have specialized their physiology to consume and digest insects as a source of nutrients [PMID 20009546]. There are several species of such carnivorous plants, Nepenthes popularly known as the pitcher plant is one such plant. The pitchers are specialized morphological adaptations geared to trap, retain and digest insects [PMID 21135573]. The pitcher contains fluids rich in digestive enzymes and is highly acidic. Studies have shown that, when a prey is trapped, the pH in the picther fluid drops. This is considered a significant step for digestion and absorption of prey-derived nutrients. The lowering of pH or acidification is brought about by proton-pumps. In this study [PMID 11525511], three kinds of pumps were identified which are spatially distributed in the pitchers. Plasma-membrane (PM) H+-ATPase gene, NaPHA3, was considerably higher in the pitchers followed by the putative vacuolar H+-ATPase gene, NaVHA1, or the putative vacuolar H+-pyrophosphatase gene, NaV-HP1. Expression analysis showed that PM H+-ATPase gene, Na-PHA1, was seen in the head cells of digestive glands in the lower part of pitchers, where proton extrusion may occur [PMID 11525511]. Several other enzymes are reported in the pitcher fluids such as beta-D-xylosidase, beta-1,3-glucanase and chitinases. The exact sequence of biochemical digestion of prey is yet to be elucidated, here we have shown a metabolic cluster of reactions that have been characterized so far: a) proton pumps, and b) chitinases from pitchers of Nepenthes [PMID 18183948]. The chitinases are essential for the degradation of the hard chitin exteriors of the insect preys.
